EMBL GEMs Sphingopyxis indica DS15: Transport, Outer Membrane Porin
Organism: Sphingopyxis indica DS15
65 reactions and 6 genes.
The model file names no subsystems; reactions are grouped by the subsystem or pathway that their identifiers have in BiGG, VMH, KEGG or MetaCyc, so a group may be only a fragment of its pathway.

reaction | equation | compartment | EC | gene rule | PMID
3PEPTtex: LalaDgluMdap (tripeptide) transport via diffusion (extracellular to periplasm) | L-alanine-D-glutamate-meso-2,6-diaminoheptanedioate [extracellular space] <-> L-alanine-D-glutamate-meso-2,6-diaminoheptanedioate [periplasm] | several | - | - | -
4PEPTtex: LalaDgluMdapDala (pentapeptide) transport via diffusion (extracellular to periplasm) | L-alanine-D-glutamate-meso-2,6-diaminoheptanedioate-D-alanine [extracellular space] <-> L-alanine-D-glutamate-meso-2,6-diaminoheptanedioate-D-alanine [periplasm] | several | - | - | -
ACtex: Acetate transport via diffusion (extracellular to periplasm) | Acetate [extracellular space] <-> Acetate [periplasm] | several | - | WP_089215438.1 or WP_089215882.1 | -
ALAALAtex: D-alanyl-D-alanine (DalaDala) transport via diffusion (extracellular to periplasm) | D-Alanyl-D-alanine [extracellular space] <-> D-Alanyl-D-alanine [periplasm] | several | - | - | -
ASO3tex: Arsenite transport via diffusion (extracellular to periplasm) | Arsenite [extracellular space] <-> Arsenite [periplasm] | several | - | - | -
ASPtex: L-aspartate transport via diffusion (extracellular to periplasm) | L-Aspartate [extracellular space] <-> L-Aspartate [periplasm] | several | - | - | -
BUTtex: Butyrate transport via diffusion (extracellular to periplasm) | Butyrate (n-C4:0) [extracellular space] <-> Butyrate (n-C4:0) [periplasm] | several | - | WP_089215438.1 or WP_089215882.1 | -
CA2tex: Calcium (Ca+2) transport via diffusion (extracellular to periplasm) | Calcium [extracellular space] <-> Calcium [periplasm] | several | 3.6.3.8 | WP_089215438.1 or WP_089215882.1 | -
CD2tex: Cadmium (Cd+2) transport via diffusion (extracellular to periplasm) | Cadmium [extracellular space] <-> Cadmium [periplasm] | several | - | WP_089215438.1 or WP_089215882.1 | -
CHLtex: Choline transport via diffusion (extracellular to periplasm) | Choline [extracellular space] <-> Choline [periplasm] | several | - | - | -
CLtex: Chloride (Cl-1) transport via diffusion (extracellular to periplasm) | Chloride [extracellular space] <-> Chloride [periplasm] | several | - | WP_089215438.1 or WP_089215882.1 | -
CO2tex: CO2 transport via diffusion (extracellular to periplasm) | CO2 [extracellular space] <-> CO2 [periplasm] | several | - | WP_089215438.1 or WP_089215882.1 | -
COBALT2tex: Cobalt (Co+2) transport via diffusion (extracellular to periplasm) | Co2+ [extracellular space] <-> Co2+ [periplasm] | several | - | WP_089215438.1 or WP_089215882.1 | -
CU2tex: Copper (Cu+2) transport via diffusion (extracellular to periplasm) | Cu2+ [extracellular space] <-> Cu2+ [periplasm] | several | - | WP_089215438.1 or WP_089215882.1 | -
CUtex: Copper (Cu+1) transport via diffusion (extracellular to periplasm) | Cu+ [extracellular space] <-> Cu+ [periplasm] | several | - | WP_089215438.1 or WP_089215882.1 | -
CYStex: L-cysteine transport via diffusion (extracellular to periplasm) | L-Cysteine [extracellular space] <-> L-Cysteine [periplasm] | several | - | - | -
DALAtex: D-Alanine transport via diffusion (extracellular to periplasm) | D-Alanine [extracellular space] <-> D-Alanine [periplasm] | several | - | - | -
DARBtex: D-arabinose transport via diffusion (extracellular to periplasm) | D Arabinose [extracellular space] <-> D Arabinose [periplasm] | several | - | WP_089215606.1 | -
DCAtex: Decanoate transport via diffusion (extracellular to periplasm) | Decanoate (n-C10:0) [extracellular space] <-> Decanoate (n-C10:0) [periplasm] | several | - | - | -
ETOHtex: Ethanol transport via diffusion (extracellular to periplasm) | Ethanol [extracellular space] <-> Ethanol [periplasm] | several | - | WP_089215438.1 or WP_089215882.1 | -
FE2tex: Iron (II) transport via diffusion (extracellular to periplasm) | Fe2+ [extracellular space] <-> Fe2+ [periplasm] | several | - | WP_089215438.1 or WP_089215882.1 | -
FE3tex: Iron (III) transport via diffusion (extracellular to periplasm) | Fe3+ [extracellular space] <-> Fe3+ [periplasm] | several | - | WP_089215438.1 or WP_089215882.1 | -
FORtex: Formate transport via diffusion (extracellular to periplasm) | Formate [extracellular space] <-> Formate [periplasm] | several | - | WP_089215438.1 or WP_089215882.1 | -
FUMtex: Fumarate transport via diffusion (extracellular to periplasm) | Fumarate [extracellular space] <-> Fumarate [periplasm] | several | - | - | -
G3PGtex: Glycerophoglycerol transport via diffusion (extracellular to periplasm) | Glycerophosphoglycerol [extracellular space] <-> Glycerophosphoglycerol [periplasm] | several | - | - | -
GALtex: D-galactose transport via diffusion (extracellular to periplasm) | D-Galactose [extracellular space] <-> D-Galactose [periplasm] | several | - | - | -
GALURtex: D-galacturonate transport via diffusion (extracellular to periplasm) | D-Galacturonate [extracellular space] <-> D-Galacturonate [periplasm] | several | - | WP_089215438.1 or WP_089215882.1 | -
GLCtex: Glucose transport via diffusion (extracellular to periplasm) | D-Glucose [extracellular space] <-> D-Glucose [periplasm] | several | - | - | -
GLCURtex: D-glucuronat transport via diffusion (extracellular to periplasm) | D-Glucuronate [extracellular space] <-> D-Glucuronate [periplasm] | several | - | WP_089215438.1 or WP_089215882.1 | -
GLYBtex: Glycine betaine transport via diffusion (extracellular to periplasm) | Glycine betaine [extracellular space] <-> Glycine betaine [periplasm] | several | - | - | -
GLYC3Ptex: Glycerol-3-phosphate transport via diffusion (extracellular to periplasm) | Glycerol 3-phosphate [extracellular space] <-> Glycerol 3-phosphate [periplasm] | several | - | - | -
GLYCtex: Glycerol transport via diffusion (extracellular to periplasm) | Glycerol [extracellular space] <-> Glycerol [periplasm] | several | - | WP_089215438.1 or WP_089215882.1 | -
H2Otex: H2O transport via diffusion (extracellular to periplasm) | H2O [extracellular space] <-> H2O [periplasm] | several | - | WP_089215438.1 or WP_089215882.1 or WP_089216537.1 or WP_089216623.1 or WP_089216871.1 (can also be spontaneous) | -
H2tex: Hydrogen transport via diffusion (extracellular to periplasm) | H2 [extracellular space] <-> H2 [periplasm] | several | - | WP_089215438.1 or WP_089215882.1 | -
Htex: Proton transport via diffusion (extracellular to periplasm) | H+ [extracellular space] <-> H+ [periplasm] | several | - | WP_089215438.1 or WP_089215882.1 | -
HYXNtex: Hypoxanthine transport via diffusion (extracellular to periplasm) | Hypoxanthine [extracellular space] <-> Hypoxanthine [periplasm] | several | - | WP_089215438.1 or WP_089215882.1 | -
ILEtex: L-isoleucine transport via diffusion (extracellular to periplasm) | L-Isoleucine [extracellular space] <-> L-Isoleucine [periplasm] | several | - | WP_089215438.1 or WP_089215882.1 | -
Ktex: Potassium transport via diffusion (extracellular to periplasm) | Potassium [extracellular space] <-> Potassium [periplasm] | several | - | WP_089215438.1 or WP_089215882.1 | -
LEUtex: L-leucine transport via diffusion (extracellular to periplasm) | L-Leucine [extracellular space] <-> L-Leucine [periplasm] | several | - | WP_089215438.1 or WP_089215882.1 | -
MALDtex: D-Malate transport via diffusion (extracellular to periplasm) | D-Malate [extracellular space] <-> D-Malate [periplasm] | several | - | - | -
MEOHtex: Methanol transport via diffusion (extracellular to periplasm) | Methanol [extracellular space] <-> Methanol [periplasm] | several | - | WP_089215438.1 or WP_089215882.1 | -
MG2tex: Magnesium (Mg+2) transport via diffusion (extracellular to periplasm) | Magnesium [extracellular space] <-> Magnesium [periplasm] | several | - | WP_089215438.1 or WP_089215882.1 | -
MNtex: Manganese (Mn+2) transport via diffusion (extracellular to periplasm) | Mn2+ [extracellular space] <-> Mn2+ [periplasm] | several | - | WP_089215438.1 or WP_089215882.1 | -
MOBDtex: Molybdate transport via diffusion (extracellular to periplasm) | Molybdate [extracellular space] <-> Molybdate [periplasm] | several | - | WP_089215438.1 or WP_089215882.1 | -
NAtex: Sodium transport via diffusion (extracellular to periplasm) | Sodium [extracellular space] <-> Sodium [periplasm] | several | - | WP_089215438.1 or WP_089215882.1 | -
NH4tex: Ammonia transport via diffusion (extracellular to periplasm) | Ammonium [extracellular space] <-> Ammonium [periplasm] | several | - | WP_089215438.1 or WP_089215882.1 (can also be spontaneous) | -
NI2tex: Nickel transport via diffusion (extracellular to periplasm) | Nickel [extracellular space] <-> Nickel [periplasm] | several | - | WP_089215438.1 or WP_089215882.1 | -
NO2tex: Nitrite transport via diffusion (extracellular to periplasm) | Nitrite [extracellular space] <-> Nitrite [periplasm] | several | - | WP_089215438.1 or WP_089215882.1 | -
NO3tex: Nitrate transport via diffusion (extracellular to periplasm) | Nitrate [extracellular space] <-> Nitrate [periplasm] | several | - | WP_089215438.1 or WP_089215882.1 | -
OAAtex: Oxaloacetate transport via diffusion extracellular to periplasm | Oxaloacetate [extracellular space] <-> Oxaloacetate [periplasm] | several | 5.3.2.2 | - | -
OCTAtex: Octanoate transport via diffusion (extracellular to periplasm) | Octanoate (n-C8:0) [extracellular space] <-> Octanoate (n-C8:0) [periplasm] | several | - | - | -
OROTtex: Orotate transport via diffusion (extracellular to periplasm) | Orotate [extracellular space] <-> Orotate [periplasm] | several | - | - | -
PItex: Phosphate transport via diffusion (extracellular to periplasm) | Phosphate [extracellular space] <-> Phosphate [periplasm] | several | - | WP_089215438.1 or WP_089215882.1 | -
PPAtex: Propionate transport via diffusion | Propionate (n-C3:0) [extracellular space] <-> Propionate (n-C3:0) [periplasm] | several | - | WP_089215438.1 or WP_089215882.1 | -
PROGLYtex: L-Prolinylglycine transport via diffusion (extracellular to periplasm) | L-Prolinylglycine [extracellular space] <-> L-Prolinylglycine [periplasm] | several | - | - | -
PTRCtex: Putrescine transport via diffusion (extracellular to periplasm) | Putrescine [extracellular space] <-> Putrescine [periplasm] | several | - | - | -
PYRtex: Pyruvate transport via diffusion (extracellular to periplasm) | Pyruvate [extracellular space] <-> Pyruvate [periplasm] | several | - | WP_089215438.1 or WP_089215882.1 | -
RAFFtex: Raffinose transport transport via diffusion extracellular to periplasm | Raffinose [extracellular space] <-> Raffinose [periplasm] | several | - | WP_089215606.1 | -
SKMtex: Shikimate transport via diffusion (extracellular to periplasm) | Shikimate [extracellular space] <-> Shikimate [periplasm] | several | - | - | -
SO3tex: Sulfite transport via diffusion (extracellular to periplasm) | Sulfite [extracellular space] <-> Sulfite [periplasm] | several | - | WP_089215438.1 or WP_089215882.1 | -
SO4tex: Sulfate transport via diffusion (extracellular to periplasm) | Sulfate [extracellular space] <-> Sulfate [periplasm] | several | - | WP_089215438.1 or WP_089215882.1 | -
TAURtex: Taurine transport via diffusion (extracellular to periplasm) | Taurine [extracellular space] <-> Taurine [periplasm] | several | - | WP_089215438.1 or WP_089215882.1 | -
TSULtex: Thiosulfate transport via diffusion (extracellular to periplasm) | Thiosulfate [extracellular space] <-> Thiosulfate [periplasm] | several | - | WP_089215438.1 or WP_089215882.1 | -
XYLtex: D-xylose transport via diffusion (extracellular to periplasm) | D-Xylose [extracellular space] <-> D-Xylose [periplasm] | several | - | - | -
Zn2tex: Zinc (Zn+2) transport via diffusion (extracellular to periplasm) | Zinc [extracellular space] <-> Zinc [periplasm] | several | - | WP_089215438.1 or WP_089215882.1 | -

Genes: WP_089215438.1, WP_089215882.1, WP_089215606.1, WP_089216537.1, WP_089216623.1, WP_089216871.1